Glycerol degradation via glycerol kinase pathway in Paenibacillus oryzisoli

Class: Polyol metabolism. Proteins placed by automatic annotation (unreviewed entries).

Sub-pathway: sn-glycerol 3-phosphate from glycerol
Step 1 of 1: glycerol kinase (EC 2.7.1.30). Genes: glpK (A8708_08515, A0A198AS13)
  glycerol + ATP = sn-glycerol 3-phosphate + ADP + H(+) [RHEA:21644]

Sub-pathway: glycerone phosphate from sn-glycerol 3-phosphate (anaerobic route)
Step 1 of 1: glycerol-3-phosphate dehydrogenase (EC 1.1.5.3). Genes: A8708_08520 (A0A198ARI8)
  a quinone + sn-glycerol 3-phosphate = dihydroxyacetone phosphate + a quinol [RHEA:18977]
